L-histidine biosynthesis in Marisediminicola antarctica

Class: Amino-acid biosynthesis. Proteins placed by automatic annotation (unreviewed entries).

Sub-pathway: L-histidine from 5-phospho-alpha-D-ribose 1-diphosphate
Step 1 of 9: ATP phosphoribosyltransferase (EC 2.4.2.17). Genes: hisG (BHD05_10500, A0A7L5AI70)
  1-(5-phospho-beta-D-ribosyl)-ATP + diphosphate = 5-phospho-alpha-D-ribose 1-diphosphate + ATP [RHEA:18473]
Step 2 of 9: phosphoribosyl-ATP diphosphatase (EC 3.6.1.31). Genes: hisE (BHD05_10495, A0A7L5AIT9)
  1-(5-phospho-beta-D-ribosyl)-ATP + H2O = 1-(5-phospho-beta-D-ribosyl)-5'-AMP + diphosphate + H(+) [RHEA:22828]
Step 3 of 9: phosphoribosyl-AMP cyclohydrolase (EC 3.5.4.19); phosphoribosyl-ATP diphosphatase (EC 3.6.1.31). Genes: hisI (BHD05_10510, A0A7L5ANU6)
  1-(5-phospho-beta-D-ribosyl)-5'-AMP + H2O = 1-(5-phospho-beta-D-ribosyl)-5-[(5-phospho-beta-D-ribosylamino)methylideneamino]imidazole-4-carboxamide [RHEA:20049]
  1-(5-phospho-beta-D-ribosyl)-ATP + H2O = 1-(5-phospho-beta-D-ribosyl)-5'-AMP + diphosphate + H(+) [RHEA:22828]
Step 4 of 9: 1-(5-phosphoribosyl)-5-[(5-phosphoribosylamino)methylideneamino]imidazole-4-carboxamide isomerase (EC 5.3.1.16). Genes: hisA (BHD05_13015, A0A7L5AJB9)
  1-(5-phospho-beta-D-ribosyl)-5-[(5-phospho-beta-D-ribosylamino)methylideneamino]imidazole-4-carboxamide = 5-[(5-phospho-1-deoxy-D-ribulos-1-ylimino)methylamino]-1-(5-phospho-beta-D-ribosyl)imidazole-4-carboxamide [RHEA:15469]
Step 5 of 9: imidazole glycerol-phosphate synthase (EC 4.3.2.10). Genes: hisF (BHD05_10505, A0A7L5AHG1)
  5-[(5-phospho-1-deoxy-D-ribulos-1-ylimino)methylamino]-1-(5-phospho-beta-D-ribosyl)imidazole-4-carboxamide + L-glutamine = D-erythro-1-(imidazol-4-yl)glycerol 3-phosphate + 5-amino-1-(5-phospho-beta-D-ribosyl)imidazole-4-carboxamide + L-glutamate + H(+) [RHEA:24793]
Step 5 of 9: imidazole glycerol-phosphate synthase (EC 4.3.2.10); glutaminase (EC 3.5.1.2). Genes: hisH (BHD05_13020, A0A7L5AIM0)
  5-[(5-phospho-1-deoxy-D-ribulos-1-ylimino)methylamino]-1-(5-phospho-beta-D-ribosyl)imidazole-4-carboxamide + L-glutamine = D-erythro-1-(imidazol-4-yl)glycerol 3-phosphate + 5-amino-1-(5-phospho-beta-D-ribosyl)imidazole-4-carboxamide + L-glutamate + H(+) [RHEA:24793]
  L-glutamine + H2O = L-glutamate + NH4(+) [RHEA:15889]
Step 6 of 9: imidazoleglycerol-phosphate dehydratase (EC 4.2.1.19). Genes: hisB (BHD05_13025, A0A7L5APY8)
  D-erythro-1-(imidazol-4-yl)glycerol 3-phosphate = 3-(imidazol-4-yl)-2-oxopropyl phosphate + H2O [RHEA:11040]
Step 7 of 9: histidinol-phosphate transaminase (EC 2.6.1.9). Genes: hisC (BHD05_13030, A0A7L5AIL4)
  L-histidinol phosphate + 2-oxoglutarate = 3-(imidazol-4-yl)-2-oxopropyl phosphate + L-glutamate [RHEA:23744]
Step 9 of 9: histidinol dehydrogenase (EC 1.1.1.23). Genes: hisD (BHD05_11530, A0A7L5AHY2)
  L-histidinol + 2 NAD(+) + H2O = L-histidine + 2 NADH + 3 H(+) [RHEA:20641]
